# Flagellar assembly - Enterobacter bugandensis
KEGG pathway ebg02040
Organism: Enterobacter bugandensis (Prokaryotes > Bacteria > Enterobacteria > Enterobacter)
Projected from a reference pathway through KEGG orthologs, so not all of it need apply to this organism.
Class: Cellular Processes > Cell motility

[Genes]
* flgA (FAI37_21125): flagellar basal body P-ring formation protein FlgA [K02386]
* flgB (FAI37_21120): flagellar basal-body rod protein FlgB [K02387]
* flgC (FAI37_21115): flagellar basal-body rod protein FlgC [K02388]
* flgD (FAI37_21110): flagellar basal-body rod modification protein FlgD [K02389]
* FAI37_21100: flagellar basal body rod protein FlgF [K02391]
* flgG (FAI37_21095): flagellar basal-body rod protein FlgG [K02392]
* flgH (FAI37_21090): flagellar L-ring protein FlgH [K02393]
* flgJ (FAI37_21080): peptidoglycan hydrolase FlgJ [K02395]
* flgK (FAI37_21075): flagellar hook-associated protein 1 [K02396]
* flgL (FAI37_21070): flagellar hook-associated protein 3 FlgL [K02397]
* flgM (FAI37_21130): negative regulator of flagellin synthesis FlgM [K02398]
* flgN (FAI37_21135): flagellar biosynthesis protein FlgN [K02399]
* flhA (FAI37_15425): flagellar biosynthesis protein FlhA [K02400]
* flhB (FAI37_15420): flagellar biosynthesis protein FlhB [K02401]
* flhC (FAI37_15335): flagellar transcriptional activator FlhC [K02402]
* flhD (FAI37_15330): flagellar transcriptional activator FlhD [K02403]
* FAI37_15150: RNA polymerase sigma factor FliA [K02405]
* FAI37_15135: flagellin FliC [K02406]
* fliD (FAI37_15130): flagellar hook-associated protein 2 [K02407]
* fliE (FAI37_15105): flagellar hook-basal body complex protein FliE [K02408]
* fliF (FAI37_15100): flagellar M-ring protein FliF [K02409]
* fliG (FAI37_15095): flagellar motor switch protein FliG [K02410]
* fliH (FAI37_15090): flagellar assembly protein FliH [K02411]
* fliI (FAI37_15085): flagellum-specific ATP synthase FliI [K02412; EC 7.4.2.8]
* fliJ (FAI37_15080): flagellar protein FliJ [K02413]
* fliK (FAI37_15075): flagellar hook-length control protein FliK [K02414]
* fliL (FAI37_15070): flagellar protein FliL [K02415]
* fliM (FAI37_15065): flagellar motor switch protein FliM [K02416]
* fliN (FAI37_15060): flagellar motor switch protein FliN [K02417]
* fliO (FAI37_15055): flagellar protein FliO/FliZ [K02418]
* fliP (FAI37_15050): flagellar biosynthesis protein FliP [K02419]
* fliQ (FAI37_15045): flagellar biosynthesis protein FliQ [K02420]
* fliR (FAI37_15040): flagellar biosynthesis protein FliR [K02421]
* fliS (FAI37_15125): flagellar secretion chaperone FliS [K02422]
* fliT (FAI37_15120): flagellar protein FliT [K02423]
* tcyJ (FAI37_15160): cystine ABC transporter substrate-binding protein [K02424]
* fliZ (FAI37_15155): regulator of sigma S factor FliZ [K02425]
* motA (FAI37_15340): flagellar motor stator protein MotA [K02556]
* motB (FAI37_15345): flagellar motor protein MotB [K02557]
* rpoD (FAI37_09970): RNA polymerase primary sigma factor [K03086]
* rpoN (FAI37_09275): RNA polymerase sigma-54 factor [K03092]
